Lipoic acid metabolism - Bacillus mycoides WSBC 10204
KEGG pathway bww00785
Organism: Bacillus mycoides WSBC 10204 (Prokaryotes > Bacteria > Bacilli > Bacillus)
Derived from the reference map by orthology, which does not show that the pathway is active here.
Class: Metabolism > Metabolism of cofactors and vitamins

[Pyruvate oxidation, pyruvate => acetyl-CoA (module M00307, complete in this genome)]
Step 1: Pyruvate + Thiamin diphosphate => 2-(alpha-Hydroxyethyl)thiamine diphosphate. Pyruvate + Thiamin diphosphate <=> 2-(alpha-Hydroxyethyl)thiamine diphosphate + CO2 (R00014, EC 1.2.4.1). Catalysed by pyruvate dehydrogenase E1 component subunit alpha: pdhA (bwei_0981); pyruvate dehydrogenase E1 component subunit beta: pdhB (bwei_0982).
Step 2: 2-(alpha-Hydroxyethyl)thiamine diphosphate + Enzyme N6-(lipoyl)lysine <=> [Dihydrolipoyllysine-residue acetyltransferase] S-acetyldihydrolipoyllysine + Thiamin diphosphate (R03270, EC 1.2.4.1). Catalysed by pyruvate dehydrogenase E1 component subunit alpha: pdhA; pyruvate dehydrogenase E1 component subunit beta: pdhB.
Step 3: [Dihydrolipoyllysine-residue acetyltransferase] S-acetyldihydrolipoyllysine => Acetyl-CoA + Enzyme N6-(dihydrolipoyl)lysine. Acetyl-CoA + Enzyme N6-(dihydrolipoyl)lysine <=> CoA + [Dihydrolipoyllysine-residue acetyltransferase] S-acetyldihydrolipoyllysine (R02569, EC 2.3.1.12). Catalysed by pyruvate dehydrogenase E2 component (dihydrolipoyllysine-residue acetyltransferase): aceF2 (bwei_0983), aceF1 (bwei_5850).
- Alternative to steps 1-3: Pyruvate => Acetyl-CoA. Pyruvate + CoA + NAD+ <=> Acetyl-CoA + CO2 + NADH + H+ (R00209, EC 1.2.1.104). Catalysed by pyruvate dehydrogenase E1 component subunit alpha: pdhA; pyruvate dehydrogenase E1 component subunit beta: pdhB; dihydrolipoyl dehydrogenase: lpdA3 (bwei_0783), lpdA1 (bwei_0984), lpdA2 (bwei_5854); pyruvate dehydrogenase E2 component (dihydrolipoyllysine-residue acetyltransferase): aceF2, aceF1.
Step 4: Enzyme N6-(dihydrolipoyl)lysine <=> Enzyme N6-(lipoyl)lysine. Enzyme N6-(dihydrolipoyl)lysine + NAD+ <=> Enzyme N6-(lipoyl)lysine + NADH + H+ (R07618, EC 1.8.1.4). Catalysed by dihydrolipoyl dehydrogenase: lpdA3, lpdA1, lpdA2.

[Lipoic acid biosynthesis, plants and bacteria, octanoyl-ACP => dihydrolipoyl-E2/H (module M00881, complete in this genome)]
Step 1: Octanoyl-[acp] => [Lipoyl-carrier protein E2]-N6-octanoyl-L-lysine. Octanoyl-[acp] + Lipoyl-carrier protein E2 <=> [Lipoyl-carrier protein E2]-N6-octanoyl-L-lysine + Acyl-carrier protein (R12427, EC 2.3.1.181). Catalysed by lipoyl(octanoyl) transferase: lipB (bwei_5858).
Step 2: [Lipoyl-carrier protein E2]-N6-octanoyl-L-lysine => Enzyme N6-(dihydrolipoyl)lysine. [Lipoyl-carrier protein E2]-N6-octanoyl-L-lysine + [Fe-S] cluster scaffold protein carrying a [4Fe-4S]2+ cluster + 2 S-Adenosyl-L-methionine + 2 Reduced [2Fe-2S] ferredoxin + 8 H+ <=> Enzyme N6-(dihydrolipoyl)lysine + [Fe-S] cluster scaffold protein + 2 Hydrogen sulfide + 4 Fe2+ + 2 L-Methionine + 2 5'-Deoxyadenosine + 2 Oxidized [2Fe-2S] ferredoxin (R12423, EC 2.8.1.8). Catalysed by lipoyl synthase: lipA (bwei_4797).
Step 3: From the substrate of step 1: Octanoyl-[acp] => [Glycine cleavage system H]-N6-octanoyl-L-lysine. Octanoyl-[acp] + Glycine cleavage system H <=> [Glycine cleavage system H]-N6-octanoyl-L-lysine + Acyl-carrier protein (R12428, EC 2.3.1.181). Catalysed by lipoyl(octanoyl) transferase: lipB; lipoyl(octanoyl) transferase: lipM (bwei_0727).
Step 4: [Glycine cleavage system H]-N6-octanoyl-L-lysine => Dihydrolipoylprotein. [Glycine cleavage system H]-N6-octanoyl-L-lysine + [Fe-S] cluster scaffold protein carrying a [4Fe-4S]2+ cluster + 2 S-Adenosyl-L-methionine + 2 Reduced [2Fe-2S] ferredoxin + 8 H+ <=> Dihydrolipoylprotein + [Fe-S] cluster scaffold protein + 2 Hydrogen sulfide + 4 Fe2+ + 2 L-Methionine + 2 5'-Deoxyadenosine + 2 Oxidized [2Fe-2S] ferredoxin (R12424, EC 2.8.1.8). Catalysed by lipoyl synthase: lipA.

[Glycine cleavage system (module M00621, complete in this genome)]
Step 1: Glycine + Lipoylprotein <=> [Protein]-S8-aminomethyldihydrolipoyllysine + CO2 (R03425, EC 1.4.4.2). Catalysed by glycine cleavage system P protein (glycine dehydrogenase) subunit 1: gcvPA (bwei_0710); glycine cleavage system P protein (glycine dehydrogenase) subunit 2: gcvPB (bwei_0711).
Step 2: [Protein]-S8-aminomethyldihydrolipoyllysine + Tetrahydrofolate <=> Dihydrolipoylprotein + 5,10-Methylenetetrahydrofolate + Ammonia (R04125, EC 2.1.2.10). Catalysed by glycine cleavage system T protein (aminomethyltransferase): gcvT (bwei_0709).
Step 3: Dihydrolipoylprotein <=> Lipoylprotein. Dihydrolipoylprotein + NAD+ <=> Lipoylprotein + NADH + H+ (R03815, EC 1.8.1.4). Catalysed by dihydrolipoyl dehydrogenase: lpdA3, lpdA1, lpdA2.
Step 4: From the substrate of step 2: Glycine + Tetrahydrofolate => Ammonia + 5,10-Methylenetetrahydrofolate. Glycine + Tetrahydrofolate + NAD+ <=> 5,10-Methylenetetrahydrofolate + Ammonia + CO2 + NADH + H+ (R01221, EC 1.4.1.27). Catalysed by glycine cleavage system P protein (glycine dehydrogenase) subunit 1: gcvPA; glycine cleavage system P protein (glycine dehydrogenase) subunit 2: gcvPB; dihydrolipoyl dehydrogenase: lpdA3, lpdA1, lpdA2; glycine cleavage system T protein (aminomethyltransferase): gcvT; glycine cleavage system H protein: gcvH (bwei_4778).

[Further reactions]
- Dihydrolipoylprotein => Enzyme N6-(dihydrolipoyl)lysine. Dihydrolipoylprotein + Lipoyl-carrier protein E2 <=> Glycine cleavage system H + Enzyme N6-(dihydrolipoyl)lysine (R12432, EC 2.3.1.204). Catalysed by lipoyl-[GcvH]:protein N-lipoyltransferase: lipL (bwei_4397).
- Links Enzyme N6-(dihydrolipoyl)lysine + 2-Methylpropanoyl-CoA and [Dihydrolipoyllysine-residue (2-methylpropanoyl)transferase] S-(2-methylpropanoyl)dihydrolipoyllysine. 2-Methylpropanoyl-CoA + Enzyme N6-(dihydrolipoyl)lysine <=> CoA + [Dihydrolipoyllysine-residue (2-methylpropanoyl)transferase] S-(2-methylpropanoyl)dihydrolipoyllysine (R02662, EC 2.3.1.168). Catalysed by 2-oxoisovalerate dehydrogenase E2 component (dihydrolipoyl transacylase): bfmbB (bwei_0786).
- Links Enzyme N6-(dihydrolipoyl)lysine + (S)-2-Methylbutanoyl-CoA and [Dihydrolipoyllysine-residue (2-methylpropanoyl)transferase] S-(2-methylbutanoyl)dihydrolipoyllysine. (S)-2-Methylbutanoyl-CoA + Enzyme N6-(dihydrolipoyl)lysine <=> CoA + [Dihydrolipoyllysine-residue (2-methylpropanoyl)transferase] S-(2-methylbutanoyl)dihydrolipoyllysine (R03174, EC 2.3.1.168). Catalysed by 2-oxoisovalerate dehydrogenase E2 component (dihydrolipoyl transacylase): bfmbB.
- Links Enzyme N6-(dihydrolipoyl)lysine + 3-Methylbutanoyl-CoA and [Dihydrolipoyllysine-residue (2-methylpropanoyl)transferase] S-(3-methylbutanoyl)dihydrolipoyllysine. 3-Methylbutanoyl-CoA + Enzyme N6-(dihydrolipoyl)lysine <=> CoA + [Dihydrolipoyllysine-residue (2-methylpropanoyl)transferase] S-(3-methylbutanoyl)dihydrolipoyllysine (R04097, EC 2.3.1.168). Catalysed by 2-oxoisovalerate dehydrogenase E2 component (dihydrolipoyl transacylase): bfmbB.
- 2-Oxoglutarate + Thiamin diphosphate => 3-Carboxy-1-hydroxypropyl-ThPP. 2-Oxoglutarate + Thiamin diphosphate <=> 3-Carboxy-1-hydroxypropyl-ThPP + CO2 (R00621, EC 1.2.4.2). Catalysed by 2-oxoglutarate dehydrogenase E1 component: sucA (bwei_3742).
- 3-Carboxy-1-hydroxypropyl-ThPP + Enzyme N6-(lipoyl)lysine <=> [Dihydrolipoyllysine-residue succinyltransferase] S-succinyldihydrolipoyllysine + Thiamin diphosphate (R03316, EC 1.2.4.2). Catalysed by 2-oxoglutarate dehydrogenase E1 component: sucA.
- Links Thiamin diphosphate + 3-Methyl-2-oxobutanoic acid and 2-Methyl-1-hydroxypropyl-ThPP. 3-Methyl-2-oxobutanoic acid + Thiamin diphosphate <=> 2-Methyl-1-hydroxypropyl-ThPP + CO2 (R07599, EC 1.2.4.4). Catalysed by 2-oxoisovalerate dehydrogenase E1 component subunit alpha: bfmBAA (bwei_0784); 2-oxoisovalerate dehydrogenase E1 component subunit beta: bfmBAB (bwei_0785).
- Links 2-Methyl-1-hydroxypropyl-ThPP + Enzyme N6-(lipoyl)lysine and Thiamin diphosphate + [Dihydrolipoyllysine-residue (2-methylpropanoyl)transferase] S-(2-methylpropanoyl)dihydrolipoyllysine. 2-Methyl-1-hydroxypropyl-ThPP + Enzyme N6-(lipoyl)lysine <=> [Dihydrolipoyllysine-residue (2-methylpropanoyl)transferase] S-(2-methylpropanoyl)dihydrolipoyllysine + Thiamin diphosphate (R07600, EC 1.2.4.4). Catalysed by 2-oxoisovalerate dehydrogenase E1 component subunit alpha: bfmBAA; 2-oxoisovalerate dehydrogenase E1 component subunit beta: bfmBAB.
- Links Thiamin diphosphate + 4-Methyl-2-oxopentanoate and 3-Methyl-1-hydroxybutyl-ThPP. 4-Methyl-2-oxopentanoate + Thiamin diphosphate <=> 3-Methyl-1-hydroxybutyl-ThPP + CO2 (R07601, EC 1.2.4.4). Catalysed by 2-oxoisovalerate dehydrogenase E1 component subunit alpha: bfmBAA; 2-oxoisovalerate dehydrogenase E1 component subunit beta: bfmBAB.
- Links 3-Methyl-1-hydroxybutyl-ThPP + Enzyme N6-(lipoyl)lysine and Thiamin diphosphate + [Dihydrolipoyllysine-residue (2-methylpropanoyl)transferase] S-(3-methylbutanoyl)dihydrolipoyllysine. 3-Methyl-1-hydroxybutyl-ThPP + Enzyme N6-(lipoyl)lysine <=> [Dihydrolipoyllysine-residue (2-methylpropanoyl)transferase] S-(3-methylbutanoyl)dihydrolipoyllysine + Thiamin diphosphate (R07602, EC 1.2.4.4). Catalysed by 2-oxoisovalerate dehydrogenase E1 component subunit alpha: bfmBAA; 2-oxoisovalerate dehydrogenase E1 component subunit beta: bfmBAB.
- Links Thiamin diphosphate + (S)-3-Methyl-2-oxopentanoic acid and 2-Methyl-1-hydroxybutyl-ThPP. (S)-3-Methyl-2-oxopentanoic acid + Thiamin diphosphate <=> 2-Methyl-1-hydroxybutyl-ThPP + CO2 (R07603, EC 1.2.4.4). Catalysed by 2-oxoisovalerate dehydrogenase E1 component subunit alpha: bfmBAA; 2-oxoisovalerate dehydrogenase E1 component subunit beta: bfmBAB.
- Links 2-Methyl-1-hydroxybutyl-ThPP + Enzyme N6-(lipoyl)lysine and Thiamin diphosphate + [Dihydrolipoyllysine-residue (2-methylpropanoyl)transferase] S-(2-methylbutanoyl)dihydrolipoyllysine. 2-Methyl-1-hydroxybutyl-ThPP + Enzyme N6-(lipoyl)lysine <=> [Dihydrolipoyllysine-residue (2-methylpropanoyl)transferase] S-(2-methylbutanoyl)dihydrolipoyllysine + Thiamin diphosphate (R07604, EC 1.2.4.4). Catalysed by 2-oxoisovalerate dehydrogenase E1 component subunit alpha: bfmBAA; 2-oxoisovalerate dehydrogenase E1 component subunit beta: bfmBAB.
- [Dihydrolipoyllysine-residue succinyltransferase] S-glutaryldihydrolipoyllysine => Enzyme N6-(dihydrolipoyl)lysine + Glutaryl-CoA. Glutaryl-CoA + Enzyme N6-(dihydrolipoyl)lysine <=> CoA + [Dihydrolipoyllysine-residue succinyltransferase] S-glutaryldihydrolipoyllysine (R02571, EC 2.3.1.61). Catalysed by 2-oxoglutarate dehydrogenase E2 component (dihydrolipoamide succinyltransferase): sucB (bwei_3743).
- [Dihydrolipoyllysine-residue succinyltransferase] S-succinyldihydrolipoyllysine => Succinyl-CoA + Enzyme N6-(dihydrolipoyl)lysine. Succinyl-CoA + Enzyme N6-(dihydrolipoyl)lysine <=> CoA + [Dihydrolipoyllysine-residue succinyltransferase] S-succinyldihydrolipoyllysine (R02570, EC 2.3.1.61). Catalysed by 2-oxoglutarate dehydrogenase E2 component (dihydrolipoamide succinyltransferase): sucB.
- (R)-Lipoate => Lipoyl-AMP. ATP + (R)-Lipoate <=> Diphosphate + Lipoyl-AMP (R07770, EC 6.3.1.20). Catalysed by lipoate---protein ligase: lplJ (bwei_3907).
- Octanoic acid => [Lipoyl-carrier protein E2]-N6-octanoyl-L-lysine. ATP + Octanoic acid + Lipoyl-carrier protein E2 <=> [Lipoyl-carrier protein E2]-N6-octanoyl-L-lysine + AMP + Diphosphate (R12429, EC 6.3.1.20). Catalysed by lipoate---protein ligase: lplJ.
- (R)-Lipoate => Lipoylprotein. ATP + (R)-Lipoate + Glycine cleavage system H <=> Lipoylprotein + AMP + Diphosphate (R12433, EC 6.3.1.20). Catalysed by lipoate---protein ligase: lplJ.
- Dihydrolipoate => Dihydrolipoyl-AMP. ATP + Dihydrolipoate <=> Dihydrolipoyl-AMP + Diphosphate (R12434). Catalysed by lipoate---protein ligase: lplJ.
- (R)-Lipoate => Enzyme N6-(lipoyl)lysine. ATP + (R)-Lipoate + Lipoyl-carrier protein E2 <=> Enzyme N6-(lipoyl)lysine + AMP + Diphosphate (R12449, EC 6.3.1.20). Catalysed by lipoate---protein ligase: lplJ.

[Modules complete in this genome]
- Glycine cleavage system (M00621)
- Pyruvate oxidation, pyruvate => acetyl-CoA (M00307)
- Lipoic acid biosynthesis, plants and bacteria, octanoyl-ACP => dihydrolipoyl-E2/H (M00881)
- Lipoic acid biosynthesis, animals and bacteria, octanoyl-ACP => dihydrolipoyl-H => dihydrolipoyl-E2 (M00883)
